Tricarboxylic acid cycle in Mizuhopecten yessoensis

Class: Carbohydrate metabolism. Proteins placed by automatic annotation (unreviewed entries).

Sub-pathway: isocitrate from oxaloacetate
Step 1 of 2: citrate synthase (unknown stereospecificity) (EC 2.3.3.16); citrate (Si)-synthase (EC 2.3.3.1). Genes: KP79_PYT19632 (A0A210QIP7)
  oxaloacetate + acetyl-CoA + H2O = citrate + CoA + H(+) [RHEA:16845]
Step 2 of 2: aconitate hydratase (EC 4.2.1.3). Genes: KP79_PYT05309 (A0A210PR75)
  citrate = D-threo-isocitrate [RHEA:10336]

Sub-pathway: succinate from succinyl-CoA (ligase route)
Step 1 of 1: succinate--CoA ligase (ADP-forming) (EC 6.2.1.5); succinate--CoA ligase (GDP-forming) (EC 6.2.1.4). Genes: KP79_PYT17297 (A0A210QI70), KP79_PYT20187 (A0A210QUE2)
  succinate + ATP + CoA = succinyl-CoA + ADP + phosphate [RHEA:17661]
  GTP + succinate + CoA = succinyl-CoA + GDP + phosphate [RHEA:22120]
Step 1 of 1: succinate--CoA ligase (GDP-forming) (EC 6.2.1.4). Genes: KP79_PYT11018 (A0A210PZS6)
  GTP + succinate + CoA = succinyl-CoA + GDP + phosphate [RHEA:22120]

Sub-pathway: fumarate from succinate (eukaryal route)
Step 1 of 1: succinate dehydrogenase (EC 1.3.5.1). Genes: KP79_PYT21307 (A0A210PL66), KP79_PYT23496 (A0A210QMS8)
  a quinone + succinate = fumarate + a quinol [RHEA:40523]

Not placed at a step:
Other members. Genes: KP79_PYT10809 (A0A210PQC2)
